L-lysine biosynthesis via DAP pathway in Roseovarius atlanticus

Class: Amino-acid biosynthesis. Proteins placed by automatic annotation (unreviewed entries).

Sub-pathway: (S)-tetrahydrodipicolinate from L-aspartate
Step 1 of 4: aspartate kinase (EC 2.7.2.4). Genes: XM53_09600 (A0A0T5NVD8)
  L-aspartate + ATP = 4-phospho-L-aspartate + ADP [RHEA:23776]
Step 2 of 4: aspartate-semialdehyde dehydrogenase (EC 1.2.1.11). Genes: asd (XM53_10545, A0A0T5NUB9)
  L-aspartate 4-semialdehyde + phosphate + NADP(+) = 4-phospho-L-aspartate + NADPH + H(+) [RHEA:24284]
Step 3 of 4: 4-hydroxy-tetrahydrodipicolinate synthase (EC 4.3.3.7). Genes: dapA (XM53_10775, A0A0T5NUG1), XM53_05445 (A0A0T5NYS3)
  L-aspartate 4-semialdehyde + pyruvate = (2S,4S)-4-hydroxy-2,3,4,5-tetrahydrodipicolinate + H2O + H(+) [RHEA:34171]
Step 4 of 4: 4-hydroxy-tetrahydrodipicolinate reductase (EC 1.17.1.8). Genes: dapB (XM53_05965, A0A0T5NXH8)
  (S)-2,3,4,5-tetrahydrodipicolinate + NADP(+) + H2O = (2S,4S)-4-hydroxy-2,3,4,5-tetrahydrodipicolinate + NADPH + H(+) [RHEA:35331]
  (S)-2,3,4,5-tetrahydrodipicolinate + NAD(+) + H2O = (2S,4S)-4-hydroxy-2,3,4,5-tetrahydrodipicolinate + NADH + H(+) [RHEA:35323]

Sub-pathway: LL-2,6-diaminopimelate from (S)-tetrahydrodipicolinate (succinylase route)
Step 1 of 3: 2,3,4,5-tetrahydropyridine-2,6-dicarboxylate N-succinyltransferase (EC 2.3.1.117). Genes: dapD (XM53_10450, A0A0T5NUT1)
  (S)-2,3,4,5-tetrahydrodipicolinate + succinyl-CoA + H2O = (S)-2-succinylamino-6-oxoheptanedioate + CoA [RHEA:17325]
Step 3 of 3: succinyl-diaminopimelate desuccinylase (EC 3.5.1.18). Genes: dapE (XM53_10470, A0A0T5NUH1)
  N-succinyl-(2S,6S)-2,6-diaminopimelate + H2O = (2S,6S)-2,6-diaminopimelate + succinate [RHEA:22608]

Sub-pathway: DL-2,6-diaminopimelate from LL-2,6-diaminopimelate
Step 1 of 1: diaminopimelate epimerase (EC 5.1.1.7). Genes: dapF (XM53_06705, A0A0T5NY18)
  (2S,6S)-2,6-diaminopimelate = meso-2,6-diaminopimelate [RHEA:15393]

Sub-pathway: L-lysine from DL-2,6-diaminopimelate
Step 1 of 1: diaminopimelate decarboxylase (EC 4.1.1.20). Genes: lysA (XM53_07300, A0A0T5NWT2)
  meso-2,6-diaminopimelate + H(+) = L-lysine + CO2 [RHEA:15101]
